Isoprenoid biosynthesis in Candidatus Hamiltonella defensa Bemisia tabaci MEAM1

Genome GCF_002285855.1 (Gammaproteobacteria); 9 of 18 orthologous groups present.

- GpsA, Glycerol-3-phosphate dehydrogenase (COG0240; EC 1.1.1.94): BA171_RS00460 (WP_046493625.1, 348 aa)
  (1) sn-glycerol 3-phosphate + NAD(+) = dihydroxyacetone phosphate + NADH + H(+). (2) sn-glycerol 3-phosphate + NADP(+) = dihydroxyacetone phosphate + NADPH + H(+)
- GldA, Glycerol dehydrogenase (COG0371; EC 1.1.1.6): BA171_RS06845 (WP_029589104.1, 131 aa)
  glycerol + NAD(+) = dihydroxyacetone + NADH + H(+)
- Dxr, 1-deoxy-D-xylulose 5-phosphate reductoisomerase (COG0743; EC 1.1.1.267): BA171_RS00670 (WP_046493878.1, 395 aa)
  2-C-methyl-D-erythritol 4-phosphate + NADP(+) = 1-deoxy-D-xylulose 5-phosphate + NADPH + H(+)
- IspA, Geranylgeranyl pyrophosphate synthase (COG0142; EC 2.5.1.10): BA171_RS02920 (WP_016856967.1, 312 aa), BA171_RS06565 (WP_016857869.1, 323 aa)
  isopentenyl diphosphate + (2E)-geranyl diphosphate = (2E,6E)-farnesyl diphosphate + diphosphate
- IspD, 2-C-methyl-D-erythritol 4-phosphate cytidylyltransferase (COG1211; EC 2.7.7.60): BA171_RS02365 (WP_016857812.1, 241 aa)
  2-C-methyl-D-erythritol 4-phosphate + CTP + H(+) = 4-CDP-2-C-methyl-D-erythritol + diphosphate
- IspE, 4-diphosphocytidyl-2-C-methyl-D-erythritol 2-phosphate synthase (COG1947; EC 2.7.1.148): BA171_RS01460 (WP_046493276.1, 291 aa)
  4-CDP-2-C-methyl-D-erythritol + ATP = 4-CDP-2-C-methyl-D-erythritol 2-phosphate + ADP + H(+)
- IspF, 2-C-methyl-D-erythritol 2,4-cyclodiphosphate synthase (COG0245; EC 4.6.1.12): BA171_RS02360 (WP_029589093.1, 157 aa)
  4-CDP-2-C-methyl-D-erythritol 2-phosphate = 2-C-methyl-D-erythritol 2,4-cyclic diphosphate + CMP
- IspG, 4-hydroxy-3-methylbut-2-enyl diphosphate synthase IspG/GcpE (COG0821; EC 1.17.7.1;EC 1.17.7.3): BA171_RS00295 (WP_046493701.1, 370 aa)
  (2E)-4-hydroxy-3-methylbut-2-enyl diphosphate + 2 oxidized [2Fe-2S]-[ferredoxin] + H2O = 2-C-methyl-D-erythritol 2,4-cyclic diphosphate + 2 reduced [2Fe-2S]-[ferredoxin] + H(+); (2E)-4-hydroxy-3-methylbut-2-enyl diphosphate + oxidized [flavodoxin] + H2O + 2 H(+) = 2-C-methyl-D-erythritol 2,4-cyclic diphosphate + reduced [flavodoxin]
- IspH, 4-Hydroxy-3-methylbut-2-enyl diphosphate reductase IspH (COG0761; EC 1.17.7.4): BA171_RS05675 (WP_016857754.1, 319 aa)
  (1) isopentenyl diphosphate + 2 oxidized [2Fe-2S]-[ferredoxin] + H2O = (2E)-4-hydroxy-3-methylbut-2-enyl diphosphate + 2 reduced [2Fe-2S]-[ferredoxin] + 2 H(+). (2) dimethylallyl diphosphate + 2 oxidized [2Fe-2S]-[ferredoxin] + H2O = (2E)-4-hydroxy-3-methylbut-2-enyl diphosphate + 2 reduced [2Fe-2S]-[ferredoxin] + 2 H(+)
Not found in this genome: GlpA (COG0578), DAK1 (COG2376), PksG (COG3425), HMG1 (COG1257), ERG12 (COG1577), ERG8 (COG3890), MVD1 (COG3407), Idi (COG1443), LldD (COG1304)
